# TGF-beta signaling pathway - Trichomycterus rosablanca
KEGG pathway trn04350
Organism: Trichomycterus rosablanca (Eukaryotes > Animals > Fishes > Siluriformes)
The steps and any description are KEGG's general ones. This genome's genes are matched to them by orthology.
Class: Environmental Information Processing > Signal transduction

The transforming growth factor-beta (TGF-beta) family members, which include TGF-betas, activins and bone morphogenetic proteins (BMPs), are structurally related secreted cytokines found in species ranging from worms and insects to mammals. A wide spectrum of cellular functions such as proliferation, apoptosis, differentiation and migration are regulated by TGF-beta family members. TGF-beta family member binds to the Type II receptor and recruits Type I, whereby Type II receptor phosphorylates and activates Type I. The Type I receptor, in turn, phosphorylates receptor-activated Smads ( R-Smads: Smad1, Smad2, Smad3, Smad5, and Smad8). Once phosphorylated, R-Smads associate with the co-mediator Smad, Smad4, and the heteromeric complex then translocates into the nucleus. In the nucleus, Smad complexes activate specific genes through cooperative interactions with other DNA-binding and coactivator (or co-repressor) proteins.

Interactions and regulation (reference wiring, genes placed by orthology)
- admp group (admp, bmp2b, bmp16, bmp2a, bmp4, bmp6) activates bmpr1aa group (bmpr1aa, bmpr1ab, bmpr1bb, acvr1l, 134324442 [ACVR1]).
- bmpr1aa group activates smad1/smad5/smad9 by phosphorylation.
- bmpr1aa group binds bmpr2a group (bmpr2a, bmpr2b, acvr2ab, acvr2aa) and the complex of hjv + neo1b/neo1a.
- inhbb/134316916 [INHBB]/134331705 [INHBB] activates bmpr1aa group.
- The complex of smad10b/smad10a/smad4a + smad1/smad5/smad9 induces expression of hamp.
- Fe3+ binds tfa.
- neo1b/neo1a binds hjv.
- rgma/rgmd/rgmb binds bmpr1aa group.
- smad1/smad5/smad9 activates smad10b/smad10a/smad4a.
- tfr2 binds hjv.
- grem1a group (grem1a, grem2b, grem1b, grem2a) inhibits bmp2b group (admp, bmp2b, bmp16, bmp2a, bmp4, bmp5, bmp6, bmp7a, bmp8a, gdf5, gdf6b, gdf6a, gdf7, amh, 134308099 [AMH]).
- bmp2b group activates bmpr2a/bmpr2b.
- nbl1 inhibits bmp2b group.
- chrd inhibits bmp2b group.
- bmp16 group (admp, bmp2b, bmp16, bmp2a, bmp4) activates bmpr1aa group.
- nog1/nog2/nog3 inhibits bmp2b group.
- bambib/bambia inhibits bmpr1aa group.
- The complex of smad10b/smad10a/smad4a + smad1/smad5/smad9 induces expression of id2b group (id2b, id2a, id3, id4, 134333453 [ID1]).
- mapk3/mapk1 inhibits smad1/smad5/smad9 and smad2/smad3a/smad3b.
- smad2/smad3a/smad3b activates smad10b/smad10a/smad4a.
- tmem53/si:dkey-5i3.5 inhibits smad1/smad5/smad9.
- lemd3 inhibits smad1/smad5/smad9 and smad2/smad3a/smad3b.
- thbs1b/134325588 [THBS1] inhibits ltbp1.
- ltbp1 inhibits tgfb1a group (tgfb1a, tgfb1b, tgfb2, tgfb5, tgfb3).
- tgfb1a group activates tgfbr2b/tgfbr2l/134321442 [TGFBR2].
- tgfbr2b/tgfbr2l/134321442 [TGFBR2] activates rhoca group (rhoca, rhocb, rhoab, rhoaa, rhoac, 134301906 [RHOA]) and ppp2r1ba group (ppp2r1ba, ppp2r1bb, ppp2caa, ppp2cab, ppp2cb).
- ppp2r1ba group activates rps6kb1b/134325969 [RPS6KB] by dephosphorylation.
- rhoca group activates rock1.
- dcn inhibits tgfb1a group.
- ifng1 indirectly activates smad6a/smad6b.
- smad6a/smad6b inhibits smad2/smad3a/smad3b and smad1/smad5/smad9.
- smad6a/smad6b binds smurf1/smurf2/134317121 [SMURF].
- smurf1/smurf2/134317121 [SMURF] inhibits the complex of tgfbr2b/tgfbr2l/134321442 [TGFBR2] + tgfbr1b.
- tnfa indirectly activates smad6a/smad6b.
- bambib/bambia inhibits tgfbr1b.
- tgfbr1b activates smad2/smad3a/smad3b by phosphorylation.
- zfyve9a/zfyve9b/zfyve16 dissociates from smad2/smad3a/smad3b.
- The complex of smad10b/smad10a/smad4a + smad2/smad3a/smad3b activates the complex of tfdp1a/tfdp1b + e2f5/e2f4 + rbl1.
- The complex of tfdp1a/tfdp1b + e2f5/e2f4 + rbl1 represses expression of myca/mycb.
- The complex of skp1 + cul1a + rbx1 inhibits smad2/smad3a/smad3b.
- skib/skia binds the complex of ncor1 + skilb/skila + hdac1 + sin3ab/sin3aa.
- The complex of skib/skia + ncor1 + skilb/skila + hdac1 + sin3ab/sin3aa inhibits smad10b/smad10a/smad4a.
- fmoda/fmodb inhibits tgfb1a group.
- emp3a/emp3b binds tgfbr2b/tgfbr2l/134321442 [TGFBR2].
- lrrc32/nrros activates tgfb1a group by binding.
- tgif1/134316717 [TGIF2] inhibits smad2/smad3a/smad3b.
- fstb/fsta inhibits inhbab group (inhbab, inhbaa, inhbb, 134316916 [INHBB], 134331705 [INHBB]).
- inhbab group activates acvr2ab group (acvr2ab, acvr2aa, acvr2ba, 134302353 [ACVR2B]).
- inhbab group inhibits tgfb1a group and ndr2/ndr1/spaw.
- ndr2/ndr1/spaw activates acvr2ab group.
- lft1/lft2 inhibits tgfb1a group and ndr2/ndr1/spaw.
- bambib/bambia inhibits acvr1l group (acvr1l, acvr1ba, 134324442 [ACVR1], 134316880 [ACVR1B]).
- acvr1l group activates smad2/smad3a/smad3b by phosphorylation.
- acvr1ba/134316880 [ACVR1B]/134324443 [ACVR1C] activates smad2/smad3a/smad3b by phosphorylation.
- The complex of smad10b/smad10a/smad4a + smad2/smad3a/smad3b induces expression of pitx2.

Genes
- skp1 (134330553): S-phase kinase-associated protein 1 [K03094]
- tnfa (134300867): tumor necrosis factor a (TNF superfamily, member 2) [K03156]
- cul1a (134302470): cullin 1 [K03347]
- ppp2r1ba (134303225): serine/threonine-protein phosphatase 2A regulatory subunit A [K03456]
- ppp2r1bb (134334320): serine/threonine-protein phosphatase 2A regulatory subunit A [K03456]
- rbx1 (134334626): E3 ubiquitin-protein ligase RBX1 [K03868; EC 2.3.2.32]
- mapk3 (134300216): mitogen-activated protein kinase 3 [K04371; EC 2.7.11.24]
- mapk1 (134335674): mitogen-activated protein kinase 1 [K04371; EC 2.7.11.24]
- myca (134300938): Myc proto-oncogene protein [K04377]
- mycb (134312155): Myc proto-oncogene protein [K04377]
- ppp2caa (134301878): serine/threonine-protein phosphatase 2A catalytic subunit [K04382; EC 3.1.3.16]
- ppp2cab (134330552): serine/threonine-protein phosphatase 2A catalytic subunit [K04382; EC 3.1.3.16]
- ppp2cb (134332109): serine/threonine-protein phosphatase 2A catalytic subunit [K04382; EC 3.1.3.16]
- tgfbr2b (134309905): TGF-beta receptor type-2 [K04388; EC 2.7.11.30]
- 134321442: TGF-beta receptor type-2-like [K04388; EC 2.7.11.30]
- tgfbr2l (134324713): TGF-beta receptor type-2 [K04388; EC 2.7.11.30]
- crebbpb (134300179): E1A/CREB-binding protein [K04498; EC 2.3.1.48]
- 134304331: E1A/CREB-binding protein [K04498; EC 2.3.1.48]
- ep300a (134321383): E1A/CREB-binding protein [K04498; EC 2.3.1.48]
- ep300b (134334588): E1A/CREB-binding protein [K04498; EC 2.3.1.48]
- smad2 (134332106): mothers against decapentaplegic homolog 2 [K04500]
- smad10b (134310771): mothers against decapentaplegic homolog 4 [K04501]
- smad10a (134328405): mothers against decapentaplegic homolog 4 [K04501]
- smad4a (134332094): mothers against decapentaplegic homolog 4 [K04501]
- 134301906: Ras homolog gene family, member A [K04513]
- rhoca (134316892): Ras homolog gene family, member A [K04513]
- rhocb (134318218): Ras homolog gene family, member A [K04513]
- rhoab (134318243): Ras homolog gene family, member A [K04513]
- rhoaa (134318586): Ras homolog gene family, member A [K04513]
- rhoac (134333230): Ras homolog gene family, member A [K04513]
- rock1 (134312541): rho-associated protein kinase 1 isoform X1 [K04514; EC 2.7.11.39]
- ncor1 (134303391): nuclear receptor co-repressor 1 [K04650]
- chrd (134334284): chordin [K04657]
- nog1 (134301842): noggin [K04658]
- nog2 (134310718): noggin [K04658]
- nog3 (134321855): noggin [K04658]
- dcn (134314766): decorin [K04660]
- fstb (134332352): follistatin [K04661]
- fsta (134335060): follistatin [K04661]
- bmp4 (134324912): bone morphogenetic protein 4 [K04662]
- bmp5 (134315001): bone morphogenetic protein 5 [K04663]
- gdf5 (134316373): growth/differentiation factor 5 [K04664]
- 134308099: anti-mullerian hormone [K04665]
- amh (134331296): muellerian-inhibiting factor [K04665]
- ndr2 (134321565): nodal-related 2 [K04666]
- ndr1 (134330914): nodal-related 1 [K04666]
- spaw (134335742): southpaw [K04666]
- inhbab (134302488): inhibin subunit beta Ab [K04667]
- inhbaa (134310452): inhibin subunit beta Aa [K04667]
- lft1 (134319958): left-right determination factor [K04668]
- lft2 (134325785): left-right determination factor [K04668]
- acvr2ab (134317090): activin receptor type-2A isoform X1 [K04670; EC 2.7.11.30]
- acvr2aa (134323986): activin receptor type-2A [K04670; EC 2.7.11.30]
- bmpr2a (134316481): bone morphogenetic protein receptor type-2a [K04671; EC 2.7.11.30]
- bmpr2b (134323937): bone morphogenetic protein receptor type-2 [K04671; EC 2.7.11.30]
- bmpr1aa (134314705): bone morphogenetic protein receptor, type IAa [K04673; EC 2.7.11.30]
- bmpr1ab (134321246): bone morphogenetic protein receptor, type IAb [K04673; EC 2.7.11.30]
- tgfbr1b (134309840): TGF-beta receptor type-1b [K04674; EC 2.7.11.30]
- acvr1l (134312117): activin receptor type-1 [K04675; EC 2.7.11.30]
- 134324442: activin receptor type-1-like [K04675; EC 2.7.11.30]
- smad1 (134314615): mothers against decapentaplegic homolog 1 [K04676]
- smad6a (134304028): mothers against decapentaplegic homolog 6 [K04677]
- smad6b (134322796): mothers against decapentaplegic homolog 6 [K04677]
- 134317121: E3 ubiquitin ligase SMURF1/2 [K04678; EC 2.3.2.26]
- smurf1 (134331319): E3 ubiquitin ligase SMURF1/2 [K04678; EC 2.3.2.26]
- smurf2 (134335917): E3 ubiquitin ligase SMURF1/2 [K04678; EC 2.3.2.26]
- zfyve9a (134302393): MAD, mothers against decapentaplegic interacting protein [K04679]
- zfyve9b (134331946): MAD, mothers against decapentaplegic interacting protein [K04679]
- zfyve16 (134332156): MAD, mothers against decapentaplegic interacting protein [K04679]
- 134333453: DNA-binding protein inhibitor ID-1-like [K04680]
- rbl1 (134316388): retinoblastoma-like protein 1 [K04681]
- e2f5 (134311344): transcription factor E2F4/5 [K04682]
- e2f4 (134319536): transcription factor E2F4/5 [K04682]
- tfdp1a (134323982): transcription factor Dp-1 [K04683]
- tfdp1b (134329542): transcription factor Dp-1 [K04683]
- sp1 (134301990): transcription factor Sp1 [K04684]
- pitx2 (134318928): paired-like homeodomain transcription factor 2 [K04686]
- ifng1 (134327187): interferon gamma 1 [K04687]
- 134325969: ribosomal protein S6 kinase beta-2-like [K04688; EC 2.7.11.1]
- rps6kb1b (134334413): ribosomal protein S6 kinase beta-1 [K04688; EC 2.7.11.1]
- hdac1 (134304095): histone deacetylase 1/2 [K06067; EC 3.5.1.98]
- neo1b (134321520): neogenin [K06766]
- neo1a (134331199): neogenin [K06766]
- fbn1 (134323243): fibrillin 1 [K06825]
- rgmb (134335463): RGM domain family member B [K06847]
- fmoda (134301968): fibromodulin [K08121]
- fmodb (134317866): fibromodulin [K08121]
- bambib (134302874): BMP and activin membrane-bound inhibitor [K10162]
- bambia (134321850): BMP and activin membrane-bound inhibitor [K10162]
- sin3ab (134304373): paired amphipathic helix protein Sin3a [K11644]
- sin3aa (134312012): paired amphipathic helix protein Sin3a [K11644]
- tgfb1a (134302490): transforming growth factor, beta 1a [K13375]
- tgfb1b (134330170): transforming growth factor beta-1 proprotein [K13375]
- tgfb2 (134310529): transforming growth factor beta-2 proprotein [K13376]
- tgfb5 (134319310): transforming growth factor beta-2 proprotein [K13376]
- tgfb3 (134324984): transforming growth factor beta-3 proprotein isoform X1 [K13377]
- 134316880: activin receptor type-1B-like [K13567; EC 2.7.11.30]
- acvr1ba (134333079): activin A receptor type 1Ba [K13567; EC 2.7.11.30]
- 134324443: activin receptor type-1C [K13568; EC 2.7.11.30]
- bmpr1bb (134332347): bone morphogenetic protein receptor, type IBb [K13578; EC 2.7.11.30]
- 134302353: activin receptor type-2B [K13596; EC 2.7.11.30]
- acvr2ba (134310470): activin receptor type-2B [K13596; EC 2.7.11.30]
- tfa (134302907): transferrin [K14736]
- bmp6 (134300827): bone morphogenetic protein 6 [K16620]
- bmp7a (134301439): bone morphogenetic protein 7a [K16621]
- bmp8a (134308687): bone morphogenetic protein 8A [K16622]
- smad5 (134319442): mothers against decapentaplegic homolog 5 [K16790]
- smad9 (134332214): mothers against decapentaplegic homolog 9 [K16791]
- thbs1b (134320115): thrombospondin 1 [K16857]
- 134325588: thrombospondin 1 [K16857]
- id2b (134320101): DNA-binding protein inhibitor ID2 [K17693]
- id2a (134324997): DNA-binding protein inhibitor ID2 [K17693]
- id3 (134325102): DNA-binding protein inhibitor ID3 [K17694]
- id4 (134310608): DNA-binding protein inhibitor ID4 [K17695]
- skilb (134300895): Ski-like protein [K18499]
- skila (134312036): Ski-like protein [K18499]
- tgif1 (134310393): homeobox protein TGIF1 [K19383]
- lemd3 (134315006): inner nuclear membrane protein Man1 [K19410]
- 134316717: homeobox protein TGIF2 [K19553]
- nbl1 (134301711): neuroblastoma suppressor of tumorigenicity 1 [K19558]
- ltbp1 (134325401): latent transforming growth factor beta binding protein 1 [K19559]
- gdf6b (134301472): growth/differentiation factor 6-B [K20012]
- gdf6a (134310515): growth/differentiation factor 6-A [K20012]
- gdf7 (134325500): growth/differentiation factor 6-A [K20013]
- admp (134302751): anti-dorsalizing morphogenic protein [K21283]
- bmp2b (134320074): bone morphogenetic protein 2b [K21283]
- bmp16 (134323099): bone morphogenetic protein 16 [K21283]
- bmp2a (134324937): bone morphogenetic protein 2 [K21283]
- 134316916: inhibin beta B chain [K22687]
- inhbb (134324148): inhibin beta B chain [K22687]
- 134331705: inhibin beta B chain [K22687]
- rgma (134323551): repulsive guidance molecule A [K23096]
- rgmd (134331316): repulsive guidance molecule A [K23096]
- hjv (134310160): hemojuvelin [K23100]
- hamp (134301067): hepcidin [K23106]
- grem1a (134320110): gremlin [K23318]
- grem2b (134321728): gremlin [K23318]
- grem1b (134325486): gremlin [K23318]
- grem2a (134325627): gremlin [K23318]
- 134323489: thrombospondin type-1 domain-containing protein 4 [K23377]
- smad3a (134303914): mothers against decapentaplegic homolog 3 [K23605]
- smad3b (134322919): mothers against decapentaplegic homolog 3 [K23605]
- tfr2 (134333389): transferrin receptor protein 2 [K23910]
- emp3a (134301716): epithelial membrane protein 3 [K26257]
- emp3b (134333605): epithelial membrane protein 3 [K26257]
- lrrc32 (134332236): transforming growth factor beta activator LRRC32 [K26316]
- nrros (134310388): transforming growth factor beta activator LRRC33 [K26317]
- skib (134301972): Ski oncogene [K26503]
- skia (134318608): Ski oncogene [K26503]
- tmem53 (134311361): transmembrane protein 53 [K28359]
- si:dkey-5i3.5 (134323338): transmembrane protein 53 [K28359]
